Nitrotoluene degradation - Aliiglaciecola sp. LCG003
KEGG pathway alii00633
Organism: Aliiglaciecola sp. LCG003 (Prokaryotes > Bacteria > other Gammaproteobacteria > Aliiglaciecola)
Derived from the reference map by orthology, which does not show that the pathway is active here.
Class: Metabolism > Xenobiotics biodegradation and metabolism

Reactions:
Trinitrotoluene => 4-Hydroxylamino-2,6-dinitrotoluene. Trinitrotoluene + 2 NADPH + 2 H+ <=> 4-Hydroxylamino-2,6-dinitrotoluene + 2 NADP+ + H2O (R08014, EC 1.-.-.-). Catalysed by N-ethylmaleimide reductase: QR722_14630.
Trinitrotoluene => 4-Hydroxylamino-2,6-dinitrotoluene. Trinitrotoluene + 2 NADH + 2 H+ <=> 4-Hydroxylamino-2,6-dinitrotoluene + 2 NAD+ + H2O (R08017, EC 1.-.-.-). Catalysed by N-ethylmaleimide reductase: QR722_14630.
Trinitrotoluene => 2-Hydroxylamino-4,6-dinitrotoluene. Trinitrotoluene + 2 NADH + 2 H+ <=> 2-Hydroxylamino-4,6-dinitrotoluene + 2 NAD+ + H2O (R08042, EC 1.-.-.-). Catalysed by N-ethylmaleimide reductase: QR722_14630.
